AGORA2 Brevibacterium casei S18: Nucleotide salvage pathway
Organism: Brevibacterium casei S18
4 reactions and 4 genes.

- Adenine + 5-Phospho-alpha-D-ribose 1-diphosphate -> AMP + Diphosphate in the cytosol. Adenine Phosphoribosyltransferase (EC 2.4.2.7, 2.4.2.8), encoded by g.25726.CDS.2087. Rhea 16612; KEGG R00190; MetaNetX MNXR95482.
- Guanine + 5-Phospho-alpha-D-ribose 1-diphosphate -> GMP + Diphosphate in the cytosol. Guanine Phosphoribosyltransferase (EC 2.4.2.22, 2.4.2.7, 2.4.2.8), encoded by g.25726.CDS.3103 or g.25726.CDS.353. Rhea 25427; KEGG R01229; MetaNetX MNXR100409.
- Hypoxanthine + 5-Phospho-alpha-D-ribose 1-diphosphate -> IMP + Diphosphate in the cytosol. Hypoxanthine Phosphoribosyltransferase (Hypoxanthine) (EC 2.4.2.8), encoded by g.25726.CDS.3103. Rhea 17976; KEGG R01132; MetaNetX MNXR100752.
- 5-Phospho-alpha-D-ribose 1-diphosphate + uracil -> Diphosphate + UMP in the cytosol. uracil phosphoribosyltransferase (EC 2.4.2.9), encoded by g.25726.CDS.1412 and g.25726.CDS.1412. KEGG R00966; MetaNetX MNXR105142.